Organism: Acetobacterium bakii. Proteins placed by automatic annotation (unreviewed entries).

Member: dTDP-4-dehydrorhamnose 3,5-epimerase (EC 5.1.3.13). Genes: AKG39_02740 (A0A0L6U3I7)
  dTDP-4-dehydro-6-deoxy-alpha-D-glucose = dTDP-4-dehydro-beta-L-rhamnose [RHEA:16969]
Other members. Genes: AKG39_02750 (A0A0L6U3J1)

Pathway: dTDP-L-rhamnose biosynthesis (carbohydrate biosynthesis) in Acetobacterium bakii.
